# Purine metabolism - Caldanaerobacter subterraneus subsp. tengcongensis
KEGG pathway tte00230
Organism: Caldanaerobacter subterraneus subsp. tengcongensis (Prokaryotes > Bacteria > Clostridia > Caldanaerobacter)
Projected from a reference pathway through KEGG orthologs, so not all of it need apply to this organism.
Class: Metabolism > Nucleotide metabolism

Guanine ribonucleotide biosynthesis, IMP => GDP,GTP (module M00050, complete in this genome)
(1) IMP => Xanthosine 5'-phosphate. IMP + NAD+ + H2O <=> Xanthosine 5'-phosphate + NADH + H+ (R01130, EC 1.1.1.205). Catalysed by IMP dehydrogenase: GuaB (TTE0582).
(2) Xanthosine 5'-phosphate => GMP. ATP + Xanthosine 5'-phosphate + Ammonia <=> AMP + Diphosphate + GMP (R01230, EC 6.3.5.2). Catalysed by GMP synthase (glutamine-hydrolysing): GuaA (TTE0583). Alternatively: ATP + Xanthosine 5'-phosphate + L-Glutamine + H2O <=> AMP + Diphosphate + GMP + L-Glutamate (R01231, EC 6.3.5.2). Catalysed by GMP synthase (glutamine-hydrolysing): GuaA.
(3) GMP <=> GDP. ATP + GMP <=> ADP + GDP (R00332, EC 2.7.4.8). Catalysed by guanylate kinase: Gmk (TTE1511).
(4) GDP <=> GTP. ATP + GDP <=> ADP + GTP (R00330, EC 2.7.4.6). Catalysed by nucleoside-diphosphate kinase: Ndk (TTE0747).

Adenine ribonucleotide biosynthesis, IMP => ADP,ATP (module M00049, complete in this genome)
(1) IMP => N6-(1,2-Dicarboxyethyl)-AMP. GTP + IMP + L-Aspartate <=> GDP + Orthophosphate + N6-(1,2-Dicarboxyethyl)-AMP (R01135, EC 6.3.4.4). Catalysed by adenylosuccinate synthase: PurA (TTE2696).
(2) N6-(1,2-Dicarboxyethyl)-AMP => AMP. N6-(1,2-Dicarboxyethyl)-AMP <=> Fumarate + AMP (R01083, EC 4.3.2.2). Catalysed by adenylosuccinate lyase: PurB (TTE1367).
(3) AMP <=> ADP. ATP + AMP <=> 2 ADP (R00127, EC 2.7.4.3). Catalysed by adenylate kinase: Adk (TTE2271).
(4) ADP <=> ATP. ATP + NDP <=> ADP + Nucleoside triphosphate (R00331, EC 2.7.4.6). Catalysed by nucleoside-diphosphate kinase: Ndk.

De novo purine biosynthesis, PRPP + glutamine => IMP (module M00048, partly present)
(1) 5-Phospho-alpha-D-ribose 1-diphosphate + L-Glutamine => 5-Phosphoribosylamine. 5-Phosphoribosylamine + Diphosphate + L-Glutamate <=> L-Glutamine + 5-Phospho-alpha-D-ribose 1-diphosphate + H2O (R01072, EC 2.4.2.14). Catalysed by amidophosphoribosyltransferase: PurF (TTE0812).
(2) 5-Phosphoribosylamine => 5'-Phosphoribosylglycinamide. ATP + 5-Phosphoribosylamine + Glycine <=> ADP + Orthophosphate + 5'-Phosphoribosylglycinamide (R04144, EC 6.3.4.13). Catalysed by phosphoribosylamine---glycine ligase: PurD (TTE0593).
(3) 5'-Phosphoribosylglycinamide => 5'-Phosphoribosyl-N-formylglycinamide. 10-Formyltetrahydrofolate + 5'-Phosphoribosylglycinamide <=> Tetrahydrofolate + 5'-Phosphoribosyl-N-formylglycinamide (R04325, EC 2.1.2.2). Catalysed by phosphoribosylglycinamide formyltransferase 1: PurN (TTE0591).
(4) 5'-Phosphoribosyl-N-formylglycinamide => 2-(Formamido)-N1-(5'-phosphoribosyl)acetamidine. ATP + 5'-Phosphoribosyl-N-formylglycinamide + L-Glutamine + H2O <=> ADP + Orthophosphate + 2-(Formamido)-N1-(5'-phosphoribosyl)acetamidine + L-Glutamate (R04463, EC 6.3.5.3). Catalysed by phosphoribosylformylglycinamidine synthase subunit PurS: PurS (TTE0809); phosphoribosylformylglycinamidine synthase subunit PurQ / glutaminase: PurL (TTE0810); phosphoribosylformylglycinamidine synthase subunit PurL: PurL2 (TTE0811).
(5) 2-(Formamido)-N1-(5'-phosphoribosyl)acetamidine => Aminoimidazole ribotide. ATP + 2-(Formamido)-N1-(5'-phosphoribosyl)acetamidine <=> ADP + Orthophosphate + Aminoimidazole ribotide (R04208, EC 6.3.3.1). Catalysed by phosphoribosylformylglycinamidine cyclo-ligase: PurM (TTE0590).
(6) Aminoimidazole ribotide => 5-Carboxyamino-1-(5-phospho-D-ribosyl)imidazole. Reaction R07404. No gene is listed for this step.
(7) 5-Carboxyamino-1-(5-phospho-D-ribosyl)imidazole <=> 1-(5-Phospho-D-ribosyl)-5-amino-4-imidazolecarboxylate (R07405, EC 5.4.99.18). Catalysed by 5-(carboxyamino)imidazole ribonucleotide mutase: PurE (TTE0585).
(8) 1-(5-Phospho-D-ribosyl)-5-amino-4-imidazolecarboxylate <=> 1-(5'-Phosphoribosyl)-5-amino-4-(N-succinocarboxamide)-imidazole. ATP + 1-(5-Phospho-D-ribosyl)-5-amino-4-imidazolecarboxylate + L-Aspartate <=> ADP + Orthophosphate + 1-(5'-Phosphoribosyl)-5-amino-4-(N-succinocarboxamide)-imidazole (R04591, EC 6.3.2.6). Catalysed by phosphoribosylaminoimidazole-succinocarboxamide synthase: PurC (TTE0588).
(9) 1-(5'-Phosphoribosyl)-5-amino-4-(N-succinocarboxamide)-imidazole <=> 1-(5'-Phosphoribosyl)-5-amino-4-imidazolecarboxamide. 1-(5'-Phosphoribosyl)-5-amino-4-(N-succinocarboxamide)-imidazole <=> Fumarate + 1-(5'-Phosphoribosyl)-5-amino-4-imidazolecarboxamide (R04559, EC 4.3.2.2). Catalysed by adenylosuccinate lyase: PurB.
(10) 1-(5'-Phosphoribosyl)-5-amino-4-imidazolecarboxamide => 1-(5'-Phosphoribosyl)-5-formamido-4-imidazolecarboxamide. 10-Formyltetrahydrofolate + 1-(5'-Phosphoribosyl)-5-amino-4-imidazolecarboxamide <=> Tetrahydrofolate + 1-(5'-Phosphoribosyl)-5-formamido-4-imidazolecarboxamide (R04560, EC 2.1.2.3). Catalysed by phosphoribosylaminoimidazolecarboxamide formyltransferase / IMP cyclohydrolase: PurH (TTE0592).
(11) 1-(5'-Phosphoribosyl)-5-formamido-4-imidazolecarboxamide <=> IMP. IMP + H2O <=> 1-(5'-Phosphoribosyl)-5-formamido-4-imidazolecarboxamide (R01127, EC 3.5.4.10). Catalysed by phosphoribosylaminoimidazolecarboxamide formyltransferase / IMP cyclohydrolase: PurH.

Deoxyribonucleotide biosynthesis, ADP/GDP/CDP/UDP => dATP/dGTP/dCTP/dUTP (module M00053, partly present)
(1) ADP => dADP. dADP + Thioredoxin disulfide + H2O <=> Thioredoxin + ADP (R02017, EC 1.17.4.1). Catalysed by ribonucleoside-diphosphate reductase alpha chain: NrdA (TTE2336).
(2) dADP <=> dATP. ATP + dADP <=> ADP + dATP (R01137, EC 2.7.4.6). Catalysed by nucleoside-diphosphate kinase: Ndk.
(3) New starting compound: GDP => dGDP. dGDP + Thioredoxin disulfide + H2O <=> GDP + Thioredoxin (R02019, EC 1.17.4.1). Catalysed by ribonucleoside-diphosphate reductase alpha chain: NrdA.
(4) dGDP <=> dGTP. ATP + dGDP <=> ADP + dGTP (R01857, EC 2.7.4.6). Catalysed by nucleoside-diphosphate kinase: Ndk.
(5) New starting compound: CDP => dCDP. dCDP + Thioredoxin disulfide + H2O <=> Thioredoxin + CDP (R02024, EC 1.17.4.1). Catalysed by ribonucleoside-diphosphate reductase alpha chain: NrdA.
(6) dCDP => dCTP. ATP + dCDP <=> ADP + dCTP (R02326, EC 2.7.4.6). Catalysed by nucleoside-diphosphate kinase: Ndk.
(7) New starting compound: UDP => dUDP. dUDP + Thioredoxin disulfide + H2O <=> Thioredoxin + UDP (R02018, EC 1.17.4.1). Catalysed by ribonucleoside-diphosphate reductase alpha chain: NrdA.
(8) dUDP => dUTP. ATP + dUDP <=> ADP + dUTP (R02331, EC 2.7.4.6). Catalysed by nucleoside-diphosphate kinase: Ndk.

Adenine ribonucleotide degradation, AMP => Urate (module M00958, partly present)
(1) AMP => IMP. Reaction R00181. No gene is listed for this step.
(2) IMP => Inosine. IMP + H2O <=> Inosine + Orthophosphate (R01126, EC 3.1.3.5). Catalysed by 5'/3'-nucleotidase: SurE (TTE1338); 2',3'-cyclic-nucleotide 2'-phosphodiesterase / 3'-nucleotidase / 5'-nucleotidase: UshA (TTE0343).
(3) From the substrate of step 1: AMP => Adenosine. AMP + H2O <=> Adenosine + Orthophosphate (R00183, EC 3.1.3.5). Catalysed by 5'/3'-nucleotidase: SurE; 2',3'-cyclic-nucleotide 2'-phosphodiesterase / 3'-nucleotidase / 5'-nucleotidase: UshA.
(4) Adenosine => Inosine. Adenosine + H2O <=> Inosine + Ammonia (R01560, EC 3.5.4.4). Catalysed by purine-nucleoside/S-methyl-5'-thioadenosine phosphorylase / adenosine deaminase: TTE0179.
(5) Inosine <=> Hypoxanthine. Inosine + Orthophosphate <=> Hypoxanthine + alpha-D-Ribose 1-phosphate (R01863, EC 2.4.2.1). Catalysed by purine-nucleoside phosphorylase: DeoD (TTE1752); purine-nucleoside/S-methyl-5'-thioadenosine phosphorylase / adenosine deaminase: TTE0179.
(6) Hypoxanthine => Xanthine. Reaction R01768 or R01769. No gene is listed for this step.
(7) Xanthine => Urate. Reaction R02103 or R02107. No gene is listed for this step.

Guanine ribonucleotide degradation, GMP => Urate (module M00959, partly present)
(1) GMP => Guanosine. GMP + H2O <=> Guanosine + Orthophosphate (R01227, EC 3.1.3.5). Catalysed by 5'/3'-nucleotidase: SurE; 2',3'-cyclic-nucleotide 2'-phosphodiesterase / 3'-nucleotidase / 5'-nucleotidase: UshA.
(2) Guanosine <=> Guanine. Guanosine + Orthophosphate <=> Guanine + alpha-D-Ribose 1-phosphate (R02147, EC 2.4.2.1). Catalysed by purine-nucleoside phosphorylase: DeoD; purine-nucleoside/S-methyl-5'-thioadenosine phosphorylase / adenosine deaminase: TTE0179.
(3) Guanine => Xanthine. Reaction R01676. No gene is listed for this step.
(4) Xanthine => Urate. Reaction R02103 or R02107. No gene is listed for this step.

Further reactions
* D-Ribose 5-phosphate => 5-Phospho-alpha-D-ribose 1-diphosphate. ATP + D-Ribose 5-phosphate <=> AMP + 5-Phospho-alpha-D-ribose 1-diphosphate (R01049, EC 2.7.6.1). Catalysed by ribose-phosphate pyrophosphokinase: PrsA (TTE2571).
* 1-(5'-Phosphoribosyl)-5-amino-4-imidazolecarboxamide <=> 5-Amino-4-imidazolecarboxyamide. 1-(5'-Phosphoribosyl)-5-amino-4-imidazolecarboxamide + Diphosphate <=> 5-Amino-4-imidazolecarboxyamide + 5-Phospho-alpha-D-ribose 1-diphosphate (R04378, EC 2.4.2.7). Catalysed by adenine phosphoribosyltransferase: Apt (TTE1194).
* Hypoxanthine => IMP. IMP + Diphosphate <=> Hypoxanthine + 5-Phospho-alpha-D-ribose 1-diphosphate (R01132, EC 2.4.2.8). Catalysed by hypoxanthine phosphoribosyltransferase: Hpt (TTE2394).
* Adenine <=> Deoxyadenosine. Deoxyadenosine + Orthophosphate <=> Adenine + 2-Deoxy-D-ribose 1-phosphate (R02557, EC 2.4.2.1). Catalysed by purine-nucleoside phosphorylase: DeoD.
* dAMP <=> dADP. ATP + dAMP <=> ADP + dADP (R01547, EC 2.7.4.3). Catalysed by adenylate kinase: Adk.
* dAMP <=> Deoxyadenosine. dAMP + H2O <=> Deoxyadenosine + Orthophosphate (R02088, EC 3.1.3.5). Catalysed by 5'/3'-nucleotidase: SurE; 2',3'-cyclic-nucleotide 2'-phosphodiesterase / 3'-nucleotidase / 5'-nucleotidase: UshA.
* Deoxyinosine <=> Hypoxanthine. Deoxyinosine + Orthophosphate <=> Hypoxanthine + 2-Deoxy-D-ribose 1-phosphate (R02748, EC 2.4.2.1). Catalysed by purine-nucleoside phosphorylase: DeoD.
* AMP <=> Adenine. AMP + Diphosphate <=> Adenine + 5-Phospho-alpha-D-ribose 1-diphosphate (R00190, EC 2.4.2.7). Catalysed by adenine phosphoribosyltransferase: Apt.
* Adenosine <=> Adenine. Adenosine + Orthophosphate <=> Adenine + alpha-D-Ribose 1-phosphate (R01561, EC 2.4.2.1). Catalysed by purine-nucleoside phosphorylase: DeoD; purine-nucleoside/S-methyl-5'-thioadenosine phosphorylase / adenosine deaminase: TTE0179.
* Xanthine => Xanthosine 5'-phosphate. Xanthosine 5'-phosphate + Diphosphate <=> Xanthine + 5-Phospho-alpha-D-ribose 1-diphosphate (R02142, EC 2.4.2.8). Catalysed by hypoxanthine phosphoribosyltransferase: Hpt.
* Xanthosine 5'-phosphate => Xanthosine. Xanthosine 5'-phosphate + H2O <=> Xanthosine + Orthophosphate (R02719, EC 3.1.3.5). Catalysed by 5'/3'-nucleotidase: SurE; 2',3'-cyclic-nucleotide 2'-phosphodiesterase / 3'-nucleotidase / 5'-nucleotidase: UshA.
* Xanthosine <=> Xanthine. Xanthosine + Orthophosphate <=> Xanthine + alpha-D-Ribose 1-phosphate (R02297, EC 2.4.2.1). Catalysed by purine-nucleoside phosphorylase: DeoD.
* Carbamoyl phosphate => HCO3- + Ammonia. ATP + Ammonia + HCO3- <=> ADP + Carbamoyl phosphate + H2O (R00150, EC 2.7.2.2). Catalysed by carbamate kinase: ArcC (TTE0533).
* ATP => dATP. ATP + Formate <=> dATP + CO2 + H2O (R11634, EC 1.1.98.6). Catalysed by ribonucleoside-triphosphate reductase (formate): NrdD (TTE1850).
* Guanine => GMP. GMP + Diphosphate <=> Guanine + 5-Phospho-alpha-D-ribose 1-diphosphate (R01229, EC 2.4.2.8). Catalysed by hypoxanthine phosphoribosyltransferase: Hpt.
* dGTP => dGMP. dGTP + H2O <=> dGMP + Diphosphate (R01855, EC 3.6.1.-). Catalysed by XTP/dITP diphosphohydrolase: TTE0620.
* dGMP <=> Deoxyguanosine. dGMP + H2O <=> Deoxyguanosine + Orthophosphate (R01968, EC 3.1.3.5). Catalysed by 5'/3'-nucleotidase: SurE; 2',3'-cyclic-nucleotide 2'-phosphodiesterase / 3'-nucleotidase / 5'-nucleotidase: UshA.
* dGMP <=> dGDP. ATP + dGMP <=> ADP + dGDP (R02090, EC 2.7.4.8). Catalysed by guanylate kinase: Gmk.
* N6-Succino-2-amino-2'-deoxyadenylate => dZMP. N6-Succino-2-amino-2'-deoxyadenylate <=> dZMP + Fumarate (R12851, EC 4.3.2.2). Catalysed by adenylosuccinate lyase: PurB.
* dZMP => dZDP. dZMP + ATP <=> dZDP + ADP (R12852, EC 2.7.4.8). Catalysed by guanylate kinase: Gmk.
* dZDP => dZTP. dZDP + ATP <=> dZTP + ADP (R12853, EC 2.7.4.6). Catalysed by nucleoside-diphosphate kinase: Ndk.
* Deoxyguanosine <=> Guanine. Deoxyguanosine + Orthophosphate <=> Guanine + 2-Deoxy-D-ribose 1-phosphate (R01969, EC 2.4.2.1). Catalysed by purine-nucleoside phosphorylase: DeoD.
* dGTP => Deoxyguanosine. dGTP + H2O <=> Deoxyguanosine + Triphosphate (R01856, EC 3.1.5.1). Catalysed by dGTPase: Dgt (TTE1757).
* GTP => Guanosine 3'-diphosphate 5'-triphosphate. ATP + GTP <=> AMP + Guanosine 3'-diphosphate 5'-triphosphate (R00429, EC 2.7.6.5). Catalysed by GTP diphosphokinase / guanosine-3',5'-bis(diphosphate) 3'-diphosphatase: SpoT (TTE1195).
* Guanosine 3'-diphosphate 5'-triphosphate <=> Guanosine 3',5'-bis(diphosphate). Guanosine 3'-diphosphate 5'-triphosphate + H2O <=> Guanosine 3',5'-bis(diphosphate) + Orthophosphate (R03409, EC 3.6.1.11, 3.6.1.40). Catalysed by exopolyphosphatase / guanosine-5'-triphosphate,3'-diphosphate pyrophosphatase: GppA (TTE2442).
* Guanosine 3',5'-bis(diphosphate) <=> GDP. Guanosine 3',5'-bis(diphosphate) + H2O <=> GDP + Diphosphate (R00336, EC 3.1.7.2). Catalysed by GTP diphosphokinase / guanosine-3',5'-bis(diphosphate) 3'-diphosphatase: SpoT.
* GTP => dGTP. GTP + Formate <=> dGTP + CO2 + H2O (R11633, EC 1.1.98.6). Catalysed by ribonucleoside-triphosphate reductase (formate): NrdD.
* IDP <=> ITP. ATP + IDP <=> ADP + ITP (R00722, EC 2.7.4.6). Catalysed by nucleoside-diphosphate kinase: Ndk.
* ITP => IMP. ITP + H2O <=> IMP + Diphosphate (R00720, EC 3.6.1.66). Catalysed by XTP/dITP diphosphohydrolase: TTE0620.
* ADP-ribose => D-Ribose 5-phosphate. ADP-ribose + H2O <=> AMP + D-Ribose 5-phosphate (R01054, EC 3.6.1.13, 3.6.1.-). Catalysed by ADP-ribose diphosphatase: MutT2 (TTE1310).
* alpha-D-Ribose 1-phosphate <=> D-Ribose 5-phosphate (R01057, EC 5.4.2.2, 5.4.2.7). Catalysed by phosphopentomutase: DeoB (TTE0463); phosphomannomutase / phosphoglucomutase: CpsG (TTE0731).
* XTP => Xanthosine 5'-phosphate. XTP + H2O <=> Xanthosine 5'-phosphate + Diphosphate (R02720, EC 3.6.1.66). Catalysed by XTP/dITP diphosphohydrolase: TTE0620.
* dIDP <=> dITP. ATP + dIDP <=> ADP + dITP (R03530, EC 2.7.4.6). Catalysed by nucleoside-diphosphate kinase: Ndk.
* dITP => 2'-Deoxyinosine 5'-phosphate. dITP + H2O <=> 2'-Deoxyinosine 5'-phosphate + Diphosphate (R03531, EC 3.6.1.66). Catalysed by XTP/dITP diphosphohydrolase: TTE0620.
* 2',3'-Cyclic AMP => 3'-AMP. 2',3'-Cyclic AMP + H2O <=> 3'-AMP (R03537, EC 3.1.4.16). Catalysed by 2',3'-cyclic-nucleotide 2'-phosphodiesterase / 3'-nucleotidase / 5'-nucleotidase: UshA; 2',3'-cyclic-nucleotide 2'-phosphodiesterase: TTE1371.
* 3'-AMP => Adenosine. 3'-AMP + H2O <=> Adenosine + Orthophosphate (R01562, EC 3.1.3.6). Catalysed by 5'/3'-nucleotidase: SurE; 2',3'-cyclic-nucleotide 2'-phosphodiesterase / 3'-nucleotidase / 5'-nucleotidase: UshA.
* 2',3'-Cyclic GMP => Guanosine 3'-phosphate. 2',3'-Cyclic GMP + H2O <=> Guanosine 3'-phosphate (R05135, EC 3.1.4.16). Catalysed by 2',3'-cyclic-nucleotide 2'-phosphodiesterase / 3'-nucleotidase / 5'-nucleotidase: UshA; 2',3'-cyclic-nucleotide 2'-phosphodiesterase: TTE1371.
* Guanosine 3'-phosphate => Guanosine. Guanosine 3'-phosphate + H2O <=> Guanosine + Orthophosphate (R02148, EC 3.1.3.6). Catalysed by 5'/3'-nucleotidase: SurE; 2',3'-cyclic-nucleotide 2'-phosphodiesterase / 3'-nucleotidase / 5'-nucleotidase: UshA.

Modules complete in this genome
* Adenine ribonucleotide biosynthesis, IMP => ADP,ATP (M00049)
* Guanine ribonucleotide biosynthesis, IMP => GDP,GTP (M00050)
* PRPP biosynthesis, ribose-5P => PRPP (M00005)
